Purine nucleoside salvage in Candidatus Viridilinea mediisalina

Class: Purine metabolism. Proteins placed by automatic annotation (unreviewed entries).

Member: purine-nucleoside phosphorylase (EC 2.4.2.1). Genes: CJ255_07400 (A0A2A6RKT0)
  a purine 2'-deoxy-D-ribonucleoside + phosphate = a purine nucleobase + 2-deoxy-alpha-D-ribose 1-phosphate [RHEA:36431]
